Methionine and cysteine metabolism in Fructobacillus durionis DSM 19113
Subsystem of AGORA2 Fructobacillus durionis DSM 19113, a genome-scale metabolic model of Fructobacillus durionis DSM 19113, version 2.01. It holds 4 reactions and 3 genes.

1. S-adenosylhomocysteine nucleosidase reversible, EC 3.2.2.9
   S-Adenosyl-L-homocysteine + Water <=> Adenine + S-Ribosyl-L-homocysteine  (cytosol)
   Genes: BMZ93_RS02565 and BMZ93_RS02565

2. ribosylhomocysteinase, EC 4.4.1.21
   Water + S-Ribosyl-L-homocysteine => L-homocysteine + D-ribose  (cytosol)

3. L-methionine-S-oxide reductase, reversible, EC 1.8.4.13, 1.8.4.14
   L-Methionine Sulfoxide + Reduced thioredoxin <=> Water + L-methionine + Oxidized thioredoxin  (cytosol)
   Genes: BMZ93_RS02900

4. Methionine Adenosyltransferase, EC 2.5.1.6
   ATP + Water + L-methionine => S-Adenosyl-L-methionine + hydrogenphosphate + Diphosphate  (cytosol)
   Genes: BMZ93_RS00600